# Ascorbate and aldarate metabolism - Oceanicaulis alexandrii
KEGG pathway oax00053
Organism: Oceanicaulis alexandrii (Prokaryotes > Bacteria > Alphaproteobacteria > Oceanicaulis)
The steps and any description are KEGG's general ones. This genome's genes are matched to them by orthology.
Only part of this genome's gene assignments is listed here.
Class: Metabolism > Carbohydrate metabolism

UDP-GlcA/GalA biosynthesis, UDP-Glc => UDP-GlcA => UDP-GalA (module M00999, complete in this genome)
1. UDP-glucose => UDP-glucuronate. UDP-glucose + H2O + 2 NAD+ <=> UDP-glucuronate + 2 NADH + 2 H+ (R00286, EC 1.1.1.22). Catalysed by UDPglucose 6-dehydrogenase: ABWI01_10845.
2. UDP-glucuronate <=> UDP-D-galacturonate (R01385, EC 5.1.3.6). Catalysed by UDP-glucuronate 4-epimerase: ABWI01_07450.

Further reactions
* L-Galactose => L-Galactono-1,4-lactone. L-Galactose + NAD+ <=> L-Galactono-1,4-lactone + NADH + H+ (R07675, EC 1.1.1.122). Catalysed by D-threo-aldose 1-dehydrogenase: ABWI01_11110.

Modules complete in this genome
* UDP-GlcA/GalA biosynthesis, UDP-Glc => UDP-GlcA => UDP-GalA (M00999)
